A KEGG organism pathway
Organism: Tenacibaculum mesophilum (Prokaryotes > Bacteria > Bacteroidota > Tenacibaculum)
Derived from the reference map by orthology, which does not show that the pathway is active here.
Only part of this genome's gene assignments is listed here.

[Reactions]
  Succinate + Quinone => Fumarate + Hydroquinone. Quinone + Succinate <=> Hydroquinone + Fumarate (R02164, EC 1.3.5.1). Catalysed by succinate dehydrogenase flavoprotein subunit: sdhA (F9Y86_07410); succinate dehydrogenase iron-sulfur subunit: F9Y86_07415.

[Other genes on the map]
  F9Y86_03835: c-type cytochrome [K00406]
  F9Y86_05380: cytochrome ubiquinol oxidase subunit I [K00425; EC 7.1.1.7]
  cydB (F9Y86_05385): cytochrome d ubiquinol oxidase subunit II [K00426; EC 7.1.1.7]
  F9Y86_06020: inorganic diphosphatase [K01507; EC 3.6.1.1]
  atpB (F9Y86_07175): F-type H+-transporting ATPase subunit a [K02108]
  F9Y86_07165: F0F1 ATP synthase subunit B [K02109]
  atpE (F9Y86_07170): F-type H+-transporting ATPase subunit c [K02110]
  F9Y86_07155: F0F1 ATP synthase subunit alpha [K02111; EC 7.1.2.2, 7.2.2.1]
  F9Y86_08955: F0F1 ATP synthase subunit beta [K02112; EC 7.1.2.2, 7.2.2.1]
  atpH (F9Y86_07160): F-type H+-transporting ATPase subunit delta [K02113]
  atpG (F9Y86_07150): F-type H+-transporting ATPase subunit gamma [K02115]
  cyoE (F9Y86_06720): protoheme IX farnesyltransferase [K02257; EC 2.5.1.141]
  F9Y86_08090: heme A synthase [K02259; EC 1.17.99.9]
  F9Y86_06310: cytochrome c oxidase subunit I [K02274; EC 7.1.1.9]
  F9Y86_06315: cytochrome c oxidase subunit II [K02275; EC 7.1.1.9]
  F9Y86_06710: cytochrome oxidase subunit III [K02276; EC 7.1.1.9]
  F9Y86_06715: heme-copper oxidase subunit III [K02276; EC 7.1.1.9]
  F9Y86_06705: cytochrome C oxidase subunit IV [K02277; EC 7.1.1.9]
  F9Y86_10640: NAD(P)/FAD-dependent oxidoreductase [K03885; EC 1.6.5.9]
  F9Y86_12650: NAD(P)-binding protein [K03885; EC 1.6.5.9]
  ccoN (F9Y86_03845): cytochrome-c oxidase, cbb3-type subunit I [K15862; EC 7.1.1.9]
  ppk2 (F9Y86_02200): polyphosphate kinase 2 [K22468; EC 2.7.4.34]
  ppk2 (F9Y86_02205): polyphosphate kinase 2 [K22468; EC 2.7.4.34]

This pathway is Oxidative phosphorylation - Tenacibaculum mesophilum.
KEGG pathway tmp00190
Class: Metabolism > Energy metabolism

[Modules complete in this genome]
  Cytochrome c oxidase, cbb3-type (M00156)
  Cytochrome c oxidase, prokaryotes (M00155)
  F-type ATPase, prokaryotes and chloroplasts (M00157)
